Vitamin B6 metabolism in Anaeroglobus geminatus F0357
Subsystem of AGORA2 Anaeroglobus geminatus F0357, a genome-scale metabolic model of Anaeroglobus geminatus F0357, version 2.01. It holds 5 reactions and 5 genes.

- H2O + O-Phospho-4-hydroxy-L-threonine => 4-Hydroxy-L-threonine + phosphate in the cytosol. 4-Hydroxy-L-threonine synthase (EC 4.2.3.1), encoded by HMPREF0080_RS04875.
- D-Erythrose 4-phosphate + H2O + NAD+ <=> 4-Phospho-D-erythronate + 2 H+ + NADH in the cytosol. Erythrose 4-phosphate dehydrogenase (EC 1.2.1.72), encoded by HMPREF0080_RS07430 or HMPREF0080_RS07420 or HMPREF0080_RS07435.
- ATP + Pyridoxamine => ADP + H+ + Pyridoxamine 5-phosphate in the cytosol. Pyridoxamine Kinase (EC 2.7.1.35), encoded by HMPREF0080_RS07130.
- ATP + Pyridoxal => ADP + H+ + Pyridoxal 5-phosphate in the cytosol. Pyridoxal Kinase (EC 2.7.1.35), encoded by HMPREF0080_RS07130.
- ATP + Pyridoxine => ADP + H+ + Pyridoxine 5-phosphate in the cytosol. Pyridoxine Kinase (EC 2.7.1.35), encoded by HMPREF0080_RS07130.